One subsystem of 16bestgem Fucus serratus MALE, a genome-scale metabolic model of Fucus serratus: 6 reactions and 8 genes.

1. cycloeucalenol lyase (cyclopropane-decyclizing)
   31-norcycloartenol => 4α,14α-dimethyl-5α-cholesta-8,24-dien-3β-ol  (cytosol)
   Genes: F_serratus_M_contig679_17808_1

2. sterol,NADPH:oxygen oxidoreductase (14-methyl cleaving)
   3 dioxygen + 3 a reduced [NADPH-hemoprotein reductase] + 4α,14α-dimethyl-5α-cholesta-8,24-dien-3β-ol => 4 H2O + 3 an oxidized [NADPH-hemoprotein reductase] + H+ + 4α-methyl-5α-cholesta-8,14,24-trien-3β-ol + formate  (cytosol)
   Genes: F_serratus_M_contig301_9767_1

3. sterol,NADPH:oxygen oxidoreductase (14-methyl cleaving)
   4α-methyl-5α-cholesta-8,14,24-trien-3β-ol + NADPH + H+ => 4α-methyl-zymosterol + NADP+  (cytosol)
   Genes: F_serratus_M_contig97_21003_1

4. 4-methylsterol monooxygenase
   4α-methyl-zymosterol + 3 dioxygen + 6 a ferrocytochrome b5 + 5 H+ => 4α-carboxy-5α-cholesta-8,24-dien-3β-ol + 6 a ferricytochrome b5 + 4 H2O  (cytosol)
   Genes: F_serratus_M_contig123_1746_1

5. RXN-11887
   5α-cholesta-7,24-dien-3β-ol + 2 a ferrocytochrome b5 + dioxygen + 2 H+ => 7-dehydrodesmosterol + 2 a ferricytochrome b5 + 2 H2O  (cytosol)
   Genes: (F_serratus_M_contig501_14863_1) or (F_serratus_M_contig542_15555_1)

6. RXN66-27
   7-dehydrodesmosterol + NADPH + H+ => desmosterol + NADP+  (cytosol)
   Genes: (F_serratus_M_contig247_7860_1) or (F_serratus_M_contig411_12732_1)

Subsystem: cholesterol biosynthesis (diatoms)